L-cysteine biosynthesis in Bradyrhizobium manausense

Class: Amino-acid biosynthesis. Proteins placed by automatic annotation (unreviewed entries).

Sub-pathway: L-cysteine from L-serine
Step 1 of 2: serine O-acetyltransferase (EC 2.3.1.30). Genes: AOQ71_40360 (A0A0R3CRF2), AOQ71_01700 (A0A0R3EBX2)
  L-serine + acetyl-CoA = O-acetyl-L-serine + CoA [RHEA:24560]
Step 2 of 2: cysteine synthase (EC 2.5.1.47). Genes: AOQ71_32155 (A0A0R3D4Z6)
  O-acetyl-L-serine + hydrogen sulfide = L-cysteine + acetate [RHEA:14829]
